Entner-Doudoroff pathway in Solilutibacter tolerans

Class: Carbohydrate metabolism. Proteins placed by automatic annotation (unreviewed entries).

Member: phosphogluconate dehydratase (EC 4.2.1.12). Genes: edd (SAMN05421546_1917, A0A1N6VZ66)
  6-phospho-D-gluconate = 2-dehydro-3-deoxy-6-phospho-D-gluconate + H2O [RHEA:17277]
